Pathway: Biotin metabolism - Ruegeria sp. THAF33
KEGG pathway rut00780
Organism: Ruegeria sp. THAF33 (Prokaryotes > Bacteria > Alphaproteobacteria > Ruegeria)
Genes are placed on KEGG's reference pathway by orthology. The organism may not use every step.
Class: Metabolism > Metabolism of cofactors and vitamins

Biotin (vitamin H or vitamin B7) is the essential cofactor of biotin-dependent carboxylases, such as pyruvate carboxylase and acetyl-CoA carboxylase. Mammals cannot synthesize biotin, while in bacteria, fungi, and plants it is synthesized from pimelate thioester through different pathways. In E. coli and many organisms, pimelate thioester is derived from malonyl-ACP. The pathway starts with the methylation to malonyl-ACP methyl ester, followed by the fatty acid chain elongation cycle to form pimeloyl-ACP methyl ester, which is then demethylated to form pimeloyl-ACP. Pimeloyl-ACP is converted to biotin through the final four steps in the biotin bicyclic ring assembly, which are conserved among biotin-producing organisms. In B. subtilis, biotin is derived from pimeloyl-ACP formed by oxidative cleavage of long-chain acyl-ACPs. Some bacteria synthesize biotin from pimeloyl-CoA derived from pimelate. Biotin is covalently attached to biotin-dependent carboxylase by biotin protein ligase, also known as holocarboxylase synthase in mammals, to form an active holocarboxylase. After degradation of the biotinylated carboxylase into biocytin, it is further degraded by biotinidase to release free biotin, which is recycled in holocarboxylase synthesis. Biotin is catabolized by beta-oxidation of the valeric acid side chain or oxidation of sulfur in the heterocyclic ring.

## Pimeloyl-ACP biosynthesis, BioC-BioH pathway, malonyl-ACP => pimeloyl-ACP (module M00572, complete in this genome)
Step 1: Malonyl-[acyl-carrier protein] => Malonyl-[acp] methyl ester. S-Adenosyl-L-methionine + Malonyl-[acyl-carrier protein] <=> S-Adenosyl-L-homocysteine + Malonyl-[acp] methyl ester (R09543, EC 2.1.1.197). Catalysed by malonyl-CoA O-methyltransferase: bioC (FIU92_18885).
Step 2: Malonyl-[acp] methyl ester => 3-Ketoglutaryl-[acp] methyl ester. Malonyl-[acp] methyl ester + Malonyl-[acyl-carrier protein] <=> 3-Ketoglutaryl-[acp] methyl ester + CO2 + Acyl-carrier protein (R10115, EC 2.3.1.179, 2.3.1.41). Catalysed by 3-oxoacyl-[acyl-carrier-protein] synthase I: fabB (FIU92_03135); 3-oxoacyl-[acyl-carrier-protein] synthase II: fabF2 (FIU92_09555).
Step 3: 3-Ketoglutaryl-[acp] methyl ester => 3-Hydroxyglutaryl-[acp] methyl ester. 3-Ketoglutaryl-[acp] methyl ester + NADPH + H+ <=> 3-Hydroxyglutaryl-[acp] methyl ester + NADP+ (R10116, EC 1.1.1.100). Catalysed by 3-oxoacyl-[acyl-carrier protein] reductase: fabG5 (FIU92_08755), fabG7 (FIU92_09575), fabG8 (FIU92_09745), tsaC2 (FIU92_15570).
Step 4: 3-Hydroxyglutaryl-[acp] methyl ester => Enoylglutaryl-[acp] methyl ester. 3-Hydroxyglutaryl-[acp] methyl ester <=> Enoylglutaryl-[acp] methyl ester + H2O (R10117, EC 4.2.1.59). Catalysed by 3-hydroxyacyl-[acyl-carrier-protein] dehydratase: fabZ (FIU92_07310).
Step 5: Enoylglutaryl-[acp] methyl ester => Glutaryl-[acp] methyl ester. Enoylglutaryl-[acp] methyl ester + NADPH + H+ <=> Glutaryl-[acp] methyl ester + NADP+ (R10118, EC 1.3.1.10). Catalysed by enoyl-[acyl-carrier protein] reductase I: fabI2 (FIU92_08220), fabI1 (FIU92_03130).
Step 6: Glutaryl-[acp] methyl ester => 3-Ketopimeloyl-[acp] methyl ester. Glutaryl-[acp] methyl ester + Malonyl-[acyl-carrier protein] <=> 3-Ketopimeloyl-[acp] methyl ester + CO2 + Acyl-carrier protein (R10119, EC 2.3.1.179, 2.3.1.41). Catalysed by 3-oxoacyl-[acyl-carrier-protein] synthase I: fabB; 3-oxoacyl-[acyl-carrier-protein] synthase II: fabF2.
Step 7: 3-Ketopimeloyl-[acp] methyl ester => 3-Hydroxypimeloyl-[acp] methyl ester. 3-Ketopimeloyl-[acp] methyl ester + NADPH + H+ <=> 3-Hydroxypimeloyl-[acp] methyl ester + NADP+ (R10120, EC 1.1.1.100). Catalysed by 3-oxoacyl-[acyl-carrier protein] reductase: fabG5, fabG7, fabG8, tsaC2.
Step 8: 3-Hydroxypimeloyl-[acp] methyl ester => Enoylpimeloyl-[acp] methyl ester. 3-Hydroxypimeloyl-[acp] methyl ester <=> Enoylpimeloyl-[acp] methyl ester + H2O (R10121, EC 4.2.1.59). Catalysed by 3-hydroxyacyl-[acyl-carrier-protein] dehydratase: fabZ.
Step 9: Enoylpimeloyl-[acp] methyl ester => Pimeloyl-[acyl-carrier protein] methyl ester. Enoylpimeloyl-[acp] methyl ester + NADPH + H+ <=> Pimeloyl-[acyl-carrier protein] methyl ester + NADP+ (R10122, EC 1.3.1.10). Catalysed by enoyl-[acyl-carrier protein] reductase I: fabI2, fabI1.
Step 10: Pimeloyl-[acyl-carrier protein] methyl ester => Pimeloyl-[acyl-carrier protein]. Pimeloyl-[acyl-carrier protein] methyl ester + H2O <=> Pimeloyl-[acyl-carrier protein] + Methanol (R09725, EC 3.1.1.85). Catalysed by pimeloyl-[acyl-carrier protein] methyl ester esterase: FIU92_18880.

## Biotin biosynthesis, pimeloyl-ACP/CoA => biotin (module M00123, complete in this genome)
Step 1: Pimeloyl-[acyl-carrier protein] => 8-Amino-7-oxononanoate. Pimeloyl-[acyl-carrier protein] + L-Alanine <=> 8-Amino-7-oxononanoate + Acyl-carrier protein + CO2 (R10124, EC 2.3.1.47). Catalysed by 8-amino-7-oxononanoate synthase: bioF (FIU92_18865).
Step 2: New starting compound: Pimeloyl-CoA => 8-Amino-7-oxononanoate. Pimeloyl-CoA + L-Alanine <=> 8-Amino-7-oxononanoate + CoA + CO2 (R03210, EC 2.3.1.47). Catalysed by 8-amino-7-oxononanoate synthase: bioF.
Step 3: 8-Amino-7-oxononanoate => 7,8-Diaminononanoate. S-Adenosyl-L-methionine + 8-Amino-7-oxononanoate <=> S-Adenosyl-4-methylthio-2-oxobutanoate + 7,8-Diaminononanoate (R03231, EC 2.6.1.62). Catalysed by adenosylmethionine---8-amino-7-oxononanoate aminotransferase: bioA2 (FIU92_18875).
Step 4: 7,8-Diaminononanoate => Dethiobiotin. ATP + 7,8-Diaminononanoate + CO2 <=> ADP + Orthophosphate + Dethiobiotin (R03182, EC 6.3.3.3). Catalysed by dethiobiotin synthetase: bioD1 (FIU92_18870).
Step 5: Dethiobiotin => Biotin. Dethiobiotin + Sulfur donor + 2 S-Adenosyl-L-methionine + 2 e- + 2 H+ <=> Biotin + 2 L-Methionine + 2 5'-Deoxyadenosine (R01078, EC 2.8.1.6). Catalysed by biotin synthase: bioB (FIU92_18860).

## Further reactions
- 8-Amino-7-(carboxyamino)nonanoate => Dethiobiotin. 8-Amino-7-(carboxyamino)nonanoate + ATP <=> Dethiobiotin + ADP + Orthophosphate (R12934, EC 6.3.3.3). Catalysed by dethiobiotin synthetase: bioD1.
- Biotin => Biotinyl-5'-AMP. ATP + Biotin <=> Diphosphate + Biotinyl-5'-AMP (R01074, EC 6.3.4.15). Catalysed by BirA family transcriptional regulator, biotin operon repressor / biotin---[acetyl-CoA-carboxylase] ligase: birA (FIU92_10915).
- Biotinyl-5'-AMP => Holo-[carboxylase]. Biotinyl-5'-AMP + Apo-[carboxylase] <=> AMP + Holo-[carboxylase] (R05145, EC 6.3.4.15). Catalysed by BirA family transcriptional regulator, biotin operon repressor / biotin---[acetyl-CoA-carboxylase] ligase: birA.

## Modules complete in this genome
- Biotin biosynthesis, pimeloyl-ACP/CoA => biotin (M00123)
- Pimeloyl-ACP biosynthesis, BioC-BioH pathway, malonyl-ACP => pimeloyl-ACP (M00572)
